Murein Biosynthesis in Mesorhizobium plurifarium
Subsystem of EMBL GEMs Mesorhizobium plurifarium, a genome-scale metabolic model of Mesorhizobium plurifarium. It holds 11 reactions and 10 genes.
The model file names no subsystems; reactions are grouped by the subsystem or pathway that their identifiers have in BiGG, VMH, KEGG or MetaCyc, so a group may be only a fragment of its pathway.

1. Murein D,D-carboxypeptidase (murein5p3p) (periplasm), EC 3.4.16.4
   H2O + Two linked disacharide pentapeptide and tripeptide murein units (uncrosslinked, middle of chain) => D-Alanine + Two linked disacharide tetrapeptide and tripeptide murein units (uncrosslinked, middle of chain)  (periplasm)
   Genes: MPLDJ20_RS20555 or MPLDJ20_RS25920 or MPLDJ20_RS07915 or MPLDJ20_RS19830

2. Murein polymerizing transglycosylase
   2 Undecaprenyl-diphospho-N-acetylmuramoyl-(N-acetylglucosamine)-L-ala-D-glu-meso-2,6-diaminopimeloyl-D-ala-D-ala [cytosol] => 2 H+ [cytosol] + 2 Undecaprenyl diphosphate [cytosol] + Two linked disacharide pentapeptide murein units (uncrosslinked, middle of chain) [periplasm]
   Genes: MPLDJ20_RS06960 or MPLDJ20_RS08665 or MPLDJ20_RS11715 or MPLDJ20_RS20765 or (MPLDJ20_RS11715 and MPLDJ20_RS24225)

3. Murein crosslinking transpeptidase 1A:(A2pm->D-ala) (periplasm)
   Two linked disacharide pentapeptide murein units (uncrosslinked, middle of chain) => D-Alanine + Two disacharide linked murein units, pentapeptide crosslinked tetrapeptide (A2pm->D-ala) (middle of chain)  (periplasm)

4. Murein D,D-carboxypeptidase (murein5px4p) (periplasm), EC 3.4.16.4
   H2O + Two disacharide linked murein units, pentapeptide crosslinked tetrapeptide (A2pm->D-ala) (middle of chain) => D-Alanine + Two disacharide linked murein units, tetrapeptide corsslinked tetrapeptide (A2pm->D-ala) (middle of chain)  (periplasm)
   Genes: MPLDJ20_RS20555 or MPLDJ20_RS25920 or MPLDJ20_RS07915 or MPLDJ20_RS19830

5. Murein crosslinking transpeptidase 1B:(A2pm->A2pm) (periplasm)
   Two linked disacharide pentapeptide murein units (uncrosslinked, middle of chain) => D-Alanyl-D-alanine + Two disacharide linked murein units, pentapeptide corsslinked tripeptide (A2pm->A2pm) (middle of chain)  (periplasm)

6. Murein L,D-carboxypeptidase (murein5px3p) (periplasm), EC 3.4.17.13
   H2O + Two disacharide linked murein units, pentapeptide corsslinked tripeptide (A2pm->A2pm) (middle of chain) => D-Alanyl-D-alanine + Two disacharide linked murein units, tripeptide crosslinked tripeptide (A2pm->A2pm) (middle of chain)  (periplasm)

7. Murein D,D-carboxypeptidase (murein5p5p) (periplasm), EC 3.4.16.4
   H2O + Two linked disacharide pentapeptide murein units (uncrosslinked, middle of chain) => D-Alanine + Two linked disacharide pentapeptide and tetrapeptide murein units (uncrosslinked, middle of chain)  (periplasm)
   Genes: MPLDJ20_RS20555 or MPLDJ20_RS25920 or MPLDJ20_RS07915 or MPLDJ20_RS19830

8. Murein D,D-carboxypeptidase (murein5p4p) (periplasm), EC 3.4.16.4
   H2O + Two linked disacharide pentapeptide and tetrapeptide murein units (uncrosslinked, middle of chain) => D-Alanine + Two linked disacharide tetrapeptide murein units (uncrosslinked, middle of chain)  (periplasm)
   Genes: MPLDJ20_RS20555 or MPLDJ20_RS25920 or MPLDJ20_RS07915 or MPLDJ20_RS19830

9. Murein polymerizing transglycosylase 2 (three linked units)
   Undecaprenyl-diphospho-N-acetylmuramoyl-(N-acetylglucosamine)-L-ala-D-glu-meso-2,6-diaminopimeloyl-D-ala-D-ala [cytosol] + Two linked disacharide pentapeptide murein units (uncrosslinked, middle of chain) [periplasm] => H+ [cytosol] + Undecaprenyl diphosphate [cytosol] + Three linked disacharide pentapeptide murein units (uncrosslinked, middle of chain) [periplasm]
   Genes: MPLDJ20_RS11715 or MPLDJ20_RS14075 or (MPLDJ20_RS11715 and MPLDJ20_RS24225)

10. Murein crosslinking transpeptidase 1A:(A2pm->D-ala) (periplasm)
   Three linked disacharide pentapeptide murein units (uncrosslinked, middle of chain) => 2 D-Alanine + Three disacharide linked murein units (pentapeptide crosslinked tetrapeptide (A2pm->D-ala) tetrapeptide corsslinked tetrapeptide (A2pm->D-ala)) (middle of chain)  (periplasm)

11. Murein D,D-carboxypeptidase (murein5px4px4p) (periplasm), EC 3.4.16.4
   H2O + Three disacharide linked murein units (pentapeptide crosslinked tetrapeptide (A2pm->D-ala) tetrapeptide corsslinked tetrapeptide (A2pm->D-ala)) (middle of chain) => D-Alanine + Three disacharide linked murein units (tetrapeptide crosslinked tetrapeptide (A2pm->D-ala) & tetrapeptide corsslinked tetrapeptide (A2pm->D-ala)) (middle of chain)  (periplasm)
   Genes: MPLDJ20_RS20555 or MPLDJ20_RS25920 or MPLDJ20_RS07915 or MPLDJ20_RS19830